Prephenate biosynthesis in Marinisporobacter balticus

Class: Metabolic intermediate biosynthesis. Proteins placed by automatic annotation (unreviewed entries).

Sub-pathway: prephenate from chorismate
Step 1 of 1: chorismate mutase (EC 5.4.99.5); prephenate dehydratase (EC 4.2.1.51). Genes: EV214_11450 (A0A4R2L3W1)
  chorismate = prephenate [RHEA:13897]
  prephenate + H(+) = 3-phenylpyruvate + CO2 + H2O [RHEA:21648]
